# N-Glycan biosynthesis - Platalea leucorodia (Eurasian spoonbill)
KEGG pathway plec00510
Organism: Platalea leucorodia (Eurasian spoonbill) (Eukaryotes > Animals > Birds > Pelecaniformes)
The steps and any description are KEGG's general ones. This genome's genes are matched to them by orthology.
Only part of this genome's gene assignments is listed here.
Class: Metabolism > Glycan biosynthesis and metabolism

## Reactions
  (GlcNAc)2 (Man)1 (PP-Dol)1 => (GlcNAc)2 (Man)2 (PP-Dol)1. GDP-D-mannose + G00003 <=> GDP + G00004 (R05973, EC 2.4.1.132). Catalysed by alpha-1,3/alpha-1,6-mannosyltransferase: ALG2 (309603517).
  (GlcNAc)2 (Man)2 (PP-Dol)1 => (GlcNAc)2 (Man)3 (PP-Dol)1. GDP-D-mannose + G00004 <=> GDP + G00005 (R06238, EC 2.4.1.257). Catalysed by alpha-1,3/alpha-1,6-mannosyltransferase: ALG2.
  Core fucose => (Gal)2 (GlcNAc)4 (LFuc)1 (Man)3 (Asn)1. 2 UDP-D-galactose + Core fucose <=> 2 UDP + G00017 (R05989, EC 2.4.1.38). Catalysed by beta-1,4-galactosyltransferase 1: B4GALT1 (309602983).
  (Glc)3 (GlcNAc)2 (Man)9 (PP-Dol)1 + Protein asparagine => Dolichyl diphosphate + (Glc)3 (GlcNAc)2 (Man)9 (Asn)1. Protein asparagine + G00008 <=> Dolichyl diphosphate + G00009 (R05976, EC 2.4.99.18). Catalysed by dolichyl-diphosphooligosaccharide---protein glycosyltransferase: STT3B (309587277), STT3A (309599233); dolichyl-diphosphooligosaccharide---protein glycosyltransferase subunit 1 (ribophorin I): RPN1 (309595361); dolichyl-diphosphooligosaccharide---protein glycosyltransferase subunit 2 (ribophorin II): RPN2 (309597009); dolichyl-diphosphooligosaccharide---protein glycosyltransferase subunit MAGT1/TUSC3: TUSC3 (309592109); transmembrane protein 258: TMEM258 (309593596).
  Dolichyl diphosphate => Dolichyl phosphate. Dolichyl diphosphate + H2O <=> Dolichyl phosphate + Orthophosphate (R01004, EC 3.6.1.43). Catalysed by dolichyldiphosphatase: DOLPP1 (309597786).
